Methane metabolism - Muriicola soli
KEGG pathway mur00680
Organism: Muriicola soli (Prokaryotes > Bacteria > Bacteroidota > Muriicola)
Projected from a reference pathway through KEGG orthologs, so not all of it need apply to this organism.
Class: Metabolism > Energy metabolism

Methane is metabolized principally by methanotrophs and methanogens in the global carbon cycle. Methanotrophs consume methane as the only source of carbon, while methanogens produce methane as a metabolic byproduct. Methylotrophs, which are microorganisms that can obtain energy for growth by oxidizing one-carbon compounds, such as methanol and methane, are situated between methanotrophs and methanogens. Methanogens can obtain energy for growth by converting a limited number of substrates to methane under anaerobic conditions. Three types of methanogenic pathways are known: CO2 to methane, methanol to methane, and acetate to methane. Methanogens use 2-mercaptoethanesulfonate (CoM; coenzyme M) as the terminal methyl carrier in methanogenesis and have four enzymes for CoM biosynthesis. Coenzyme B-Coenzyme M heterodisulfide reductase (Hdr), requiring for the final reaction steps of methanogenic pathway, is divided into two types: cytoplasmic HdrABC in most methanogens and membrane-bound HdrED in Methanosarcina species. In methanotrophs and methyltrophs methane is oxidized to form formaldehyde, which is at the diverging point for further oxidation to CO2 for energy source and assimilation for biosynthesis. There are three pathways that convert formaldehyde to C2 or C3 compounds: serine pathway, ribulose monophosphate pathway, and xylulose monophosphate pathway. The first two pathways are found in prokaryotes and the third is found in yeast. As a special case of methylotrophs, various amines can be used as carbon sources in trimethylamine metabolism.

Serine biosynthesis, glycerate-3P => serine (module M00020, partly present):
1) 3-Phospho-D-glycerate => 3-Phosphonooxypyruvate. 3-Phospho-D-glycerate + NAD+ <=> 3-Phosphonooxypyruvate + NADH + H+ (R01513, EC 1.1.1.95). Catalysed by D-3-phosphoglycerate dehydrogenase / 2-oxoglutarate reductase: EQY75_00555, EQY75_06760, EQY75_07705.
2) 3-Phosphonooxypyruvate => O-Phospho-L-serine. O-Phospho-L-serine + 2-Oxoglutarate <=> 3-Phosphonooxypyruvate + L-Glutamate (R04173, EC 2.6.1.52). Catalysed by phosphoserine aminotransferase: serC (EQY75_06755).
3) O-Phospho-L-serine => L-Serine. Reaction R00582. No gene is listed for this step.

Formaldehyde assimilation, xylulose monophosphate pathway (module M00344, partly present):
1) Formaldehyde => Glycerone. Reaction R01440. No gene is listed for this step.
2) Glycerone => Glycerone phosphate. Reaction R01011. No gene is listed for this step.
3) Glycerone phosphate <=> D-Fructose 1,6-bisphosphate. D-Fructose 1,6-bisphosphate <=> Glycerone phosphate + D-Glyceraldehyde 3-phosphate (R01068, EC 4.1.2.13). Catalysed by fructose-bisphosphate aldolase, class II: fbaA (EQY75_02125).
4) D-Fructose 1,6-bisphosphate => D-Fructose 6-phosphate. D-Fructose 1,6-bisphosphate + H2O <=> D-Fructose 6-phosphate + Orthophosphate (R00762, EC 3.1.3.11). Catalysed by fructose-1,6-bisphosphatase I: EQY75_00500.

Further reactions:
Glycine => L-Serine. 5,10-Methylenetetrahydrofolate + Glycine + H2O <=> Tetrahydrofolate + L-Serine (R00945, EC 2.1.2.1). Catalysed by glycine hydroxymethyltransferase: EQY75_07280.
2-Phospho-D-glycerate <=> Phosphoenolpyruvate. 2-Phospho-D-glycerate <=> Phosphoenolpyruvate + H2O (R00658, EC 4.2.1.11). Catalysed by enolase 1/2/3: EQY75_10030.
Oxaloacetate => (S)-Malate. (S)-Malate + NAD+ <=> Oxaloacetate + NADH + H+ (R00342, EC 1.1.1.37). Catalysed by malate dehydrogenase: mdh (EQY75_09650).
Acetate <=> Acetyl-CoA. ATP + Acetate + CoA <=> AMP + Diphosphate + Acetyl-CoA (R00235, EC 6.2.1.1). Catalysed by acetyl-CoA synthetase: acs (EQY75_10790).
(2R)-3-Sulfolactate => 3-Sulfopyruvate. (2R)-3-Sulfolactate + NAD+ <=> 3-Sulfopyruvate + NADH + H+ (R07136, EC 1.1.1.37). Catalysed by malate dehydrogenase: mdh.
D-Fructose 6-phosphate => D-Fructose 1,6-bisphosphate. ATP + D-Fructose 6-phosphate <=> ADP + D-Fructose 1,6-bisphosphate (R00756, EC 2.7.1.11). Catalysed by 6-phosphofructokinase 1: pfkA (EQY75_04460).
L-Serine => 5,10-Methylenetetrahydromethanopterin. L-Serine + 5,6,7,8-Tetrahydromethanopterin <=> 5,10-Methylenetetrahydromethanopterin + Glycine + H2O (R09099, EC 2.1.2.1). Catalysed by glycine hydroxymethyltransferase: EQY75_07280.
2-Phospho-D-glycerate <=> 3-Phospho-D-glycerate (R01518, EC 5.4.2.12). Catalysed by 2,3-bisphosphoglycerate-independent phosphoglycerate mutase: EQY75_02240.
